A KEGG organism pathway
Organism: Paracoccus aestuarii (Prokaryotes > Bacteria > Alphaproteobacteria > Paracoccus)
Derived from the reference map by orthology, which does not show that the pathway is active here.

Reaction sequence 1
(1) Nitrate <=> Nitrite. Nitrite + Acceptor + H2O <=> Nitrate + Reduced acceptor (R00798, EC 1.7.99.-). Catalysed by assimilatory nitrate reductase catalytic subunit: JHW48_15385.
(2) Nitrite => Ammonia. Ammonia + 3 NAD+ + 2 H2O <=> Nitrite + 3 NADH + 3 H+ (R00787, EC 1.7.1.4). Catalysed by nitrite reductase [NAD(P)H] small subunit: nirD (JHW48_15390); nitrite reductase [NAD(P)H] large subunit: JHW48_15395. Alternatively: Ammonia + 3 NADP+ + 2 H2O <=> Nitrite + 3 NADPH + 3 H+ (R00789, EC 1.7.1.4). Catalysed by nitrite reductase [NAD(P)H] small subunit: nirD; nitrite reductase [NAD(P)H] large subunit: JHW48_15395.

Further reactions
* Ammonia => L-Glutamine. ATP + L-Glutamate + Ammonia <=> ADP + Orthophosphate + L-Glutamine (R00253, EC 6.3.1.2). Catalysed by glutamine synthetase: JHW48_04030, glnA (JHW48_10165), JHW48_11345.
* L-Glutamate <=> Ammonia. L-Glutamate + NAD+ + H2O <=> 2-Oxoglutarate + Ammonia + NADH + H+ (R00243, EC 1.4.1.3). Catalysed by glutamate dehydrogenase (NAD(P)+): JHW48_13720.
* L-Glutamate <=> Ammonia. L-Glutamate + NADP+ + H2O <=> 2-Oxoglutarate + Ammonia + NADPH + H+ (R00248, EC 1.4.1.13, 1.4.1.3). Catalysed by glutamate dehydrogenase (NAD(P)+): JHW48_13720; glutamate synthase (NADPH) large chain: gltB (JHW48_01465); glutamate synthase (NADPH) small chain: JHW48_01455.
* L-Glutamine => L-Glutamate. 2 L-Glutamate + NADP+ <=> L-Glutamine + 2-Oxoglutarate + NADPH + H+ (R00114, EC 1.4.1.13). Catalysed by glutamate synthase (NADPH) large chain: gltB; glutamate synthase (NADPH) small chain: JHW48_01455.
* CO2 => HCO3-. HCO3- + H+ <=> CO2 + H2O (R10092, EC 4.2.1.1). Catalysed by carbonic anhydrase: JHW48_00640; carbonic anhydrase: JHW48_07565.
* 2-Nitropropane => Nitrite. Ethylnitronate + Oxygen + Reduced FMN <=> Acetaldehyde + Nitrite + FMN + H2O (R00025, EC 1.13.12.16). Catalysed by nitronate monooxygenase: JHW48_14290.

Other genes on the map
* JHW48_15410: ABC transporter substrate-binding protein [K15576]
* ntrB (JHW48_15405): nitrate ABC transporter permease [K15577]
* JHW48_15400: ABC transporter ATP-binding protein [K15578; EC 7.3.2.4]

The pathway described above: Nitrogen metabolism - Paracoccus aestuarii
KEGG pathway paex00910
Class: Metabolism > Energy metabolism

Modules complete in this genome
* Assimilatory nitrate reduction, nitrate => ammonia (M00531)
